Lipoprotein biosynthesis (signal peptide cleavage) in Janibacter melonis

Class: Protein modification. Proteins placed by automatic annotation (unreviewed entries).

Other members. Genes: lspA (AWH69_10395, A0A176QCA3)
